# Protein biosynthesis > organelle machinery > mitochondrial ribosome > large ribosomal subunit proteome > component mtRPL15

Organism: Coffea canephora
Source: MapMan bin assignment (PLAZA 5.0)

Genes assigned to this bin (1):
- Cc03_g13010

Identifier: 17.7.1.1.14
Parent bin: Protein biosynthesis > organelle machinery > mitochondrial ribosome > large ribosomal subunit proteome
